Protein homeostasis > ubiquitin-proteasome system > ubiquitin-fold protein conjugation > ubiquitin conjugation (ubiquitylation) > ubiquitin-ligase E3 activities
Glycine max, MapMan bin assignment (PLAZA 5.0)

Identifier: 19.2.2.1.4
Parent bin: Protein homeostasis > ubiquitin-proteasome system > ubiquitin-fold protein conjugation > ubiquitin conjugation (ubiquitylation)
Child terms with annotated genes: Protein homeostasis > ubiquitin-proteasome system > ubiquitin-fold protein conjugation > ubiquitin conjugation (ubiquitylation) > ubiquitin-ligase E3 activities > HECT-type E3 ligase activities (21); Protein homeostasis > ubiquitin-proteasome system > ubiquitin-fold protein conjugation > ubiquitin conjugation (ubiquitylation) > ubiquitin-ligase E3 activities > U-Box E3 ligase activities (88); Protein homeostasis > ubiquitin-proteasome system > ubiquitin-fold protein conjugation > ubiquitin conjugation (ubiquitylation) > ubiquitin-ligase E3 activities > RING-domain E3 ligase activities (382); Protein homeostasis > ubiquitin-proteasome system > ubiquitin-fold protein conjugation > ubiquitin conjugation (ubiquitylation) > ubiquitin-ligase E3 activities > RBR-type E3 ligase activities (20)

Protein homeostasis > ubiquitin-proteasome system > ubiquitin-fold protein conjugation > ubiquitin conjugation (ubiquitylation) > ubiquitin-ligase E3 activities > HECT-type E3 ligase activities (21):
LOC100527169 LOC100776303 LOC100777899 LOC100783336 LOC100787467 LOC100788161 LOC100789233 LOC100789933 LOC100791450 LOC100793534 LOC100796470 LOC100798530 LOC100801545 LOC100801584 LOC100802630 LOC100804501 LOC100805744 LOC100812184 LOC100818972 LOC100819012 LOC106796719

Protein homeostasis > ubiquitin-proteasome system > ubiquitin-fold protein conjugation > ubiquitin conjugation (ubiquitylation) > ubiquitin-ligase E3 activities > U-Box E3 ligase activities (88):
- LOC100787869 (U-box domain-containing protein 19)
- LOC100817070 (U-box domain-containing protein 17)
- LOC100790182 (U-box domain-containing protein 21)
- LOC100781741 (U-box domain-containing protein 30)
- LOC106796555 (E3 ubiquitin-protein ligase CHIP)
- LOC100775550 (U-box domain-containing protein 5)
- LOC100796519 (E3 ubiquitin-protein ligase CHIP)
- LOC100811258 (E3 ubiquitin-protein ligase PUB22)
- LOC100784832 (U-box domain-containing protein 16)
- LOC100775869 (U-box domain-containing protein 40)
- LOC100795816 (U-box domain-containing protein 19)
- LOC100811783 (U-box domain-containing protein 28)
- LOC100786877 (E3 ubiquitin-protein ligase PUB23)
- LOC100816457 (U-box domain-containing protein 30)
- LOC100817623 (U-box domain-containing protein 21)
- LOC100798587 (E3 ubiquitin-protein ligase CHIP)
- LOC100811293 (E3 ubiquitin-protein ligase PUB24)
- LOC100798951 (U-box domain-containing protein 5)
- LOC100800966 (U-box domain-containing protein)
- LOC100806132 (U-box domain-containing protein 9)
- LOC100812160 (U-box domain-containing protein 13)
- LOC100809123 (E3 ubiquitin-protein ligase PUB22)
- LOC100783749 (U-box domain-containing protein 17)
- LOC100815575 (U-box domain-containing protein 13)
- LOC100787419 (E3 ubiquitin-protein ligase PUB23)
- LOC100806619 (U-box domain-containing protein 9)
- LOC100783638 (U-box domain-containing protein 44)
- LOC100781196 (U-box domain-containing protein 27)
- LOC100811969 (E3 ubiquitin-protein ligase PUB22)
- LOC100815448 (U-box domain-containing protein 11)
- LOC100791627 (U-box domain-containing protein 5)
- PUB8 (E3 ubiquitin-protein ligase PUB8)
- LOC100778730 (U-box domain-containing protein 26)
- Glyma.12G095100
- LOC100804344 (U-box domain-containing protein 45)
- LOC100785092 (U-box domain-containing protein 30)
- LOC100800949 (U-box domain and armadillo/beta-catenin repeat-containing protein)
- LOC100779827 (U-box domain-containing protein 30)
- LOC100815928 (U-box domain-containing protein 44)
- LOC100810176 (U-box domain-containing protein 26)
- LOC100797462 (U-box domain-containing protein 17)
- LOC100805405 (U-box domain-containing protein 16)
- LOC100809839 (E3 ubiquitin-protein ligase PUB22)
- LOC100794660 (U-box domain-containing protein 4)
- LOC100795913 (U-box domain-containing protein 20)
- LOC100809408 (U-box domain-containing protein 9)
- LOC100815075 (U-box domain-containing protein 38)
- LOC100797201 (U-box domain-containing protein 14)
- LOC100811123 (U-box domain-containing protein 11)
- LOC100776534 (U-box domain-containing protein 9)
- Glyma.04G140066
- LOC100810963 (U-box domain-containing protein 18)
- LOC100814944 (U-box domain-containing protein 6)
- LOC100786235 (U-box domain-containing protein 28)
- LOC100811250 (U-box domain-containing protein 4)
- LOC102664566 (U-box domain-containing protein 44)
- LOC100776107 (U-box domain-containing protein 30)
- LOC100803878 (U-box domain-containing protein 30)
- LOC100783271 (U-box domain-containing protein 7)
- LOC100777031 (U-box domain-containing protein 9)
- LOC100799627 (U-box domain-containing protein 27)
- LOC100778547 (E3 ubiquitin-protein ligase PUB23-like)
- LOC100816935 (U-box domain-containing protein 44)
- LOC100782215 (U-box domain-containing protein 3)
- LOC100808281 (U-box domain-containing protein 30)
- LOC100813786 (U-box domain-containing protein 4)
- LOC100777715 (U-box domain-containing protein 4)
- LOC100787426 (E3 ubiquitin-protein ligase PUB24)
- LOC100811153 (U-box domain-containing protein 17)
- LOC100818273 (U-box domain-containing protein 43)
- LOC100798446 (E3 ubiquitin-protein ligase PUB24)
- LOC100797572 (U-box domain-containing protein 5)
- LOC102659945 (U-box domain-containing protein 44)
- LOC102659538 (U-box domain-containing protein 44)
- LOC100785598 (E3 ubiquitin-protein ligase PUB23)
- LOC100798675 (U-box domain-containing protein 40)
- LOC548086 (syringolide-induced protein 13-1-1)
- LOC100794099 (U-box domain-containing protein 45)
- LOC100799969 (U-box domain-containing protein 44)
- LOC100804684 (U-box domain-containing protein 3)
- LOC100778012 (E3 ubiquitin-protein ligase PUB23-like)
- LOC100791453 (U-box domain-containing protein 44)
- LOC100777452 (U-box domain-containing protein 14)
- LOC100784564 (U-box domain-containing protein 38)
- LOC100801033 (U-box domain-containing protein 27)
- LOC100787128 (U-box domain-containing protein 44)
- LOC100789746 (U-box domain-containing protein 44)
- LOC100794340 (U-box domain-containing protein 21)

Protein homeostasis > ubiquitin-proteasome system > ubiquitin-fold protein conjugation > ubiquitin conjugation (ubiquitylation) > ubiquitin-ligase E3 activities > RING-domain E3 ligase activities (382):
Glyma.02G108300, Glyma.02G276700, Glyma.04G039701, Glyma.04G222300, Glyma.05G044700, Glyma.05G175400, Glyma.06G113900, Glyma.06G129000, Glyma.08G332300, Glyma.09G253400, Glyma.10G036000, Glyma.11G143350, Glyma.11G172300, Glyma.11G246300, Glyma.12G066601, Glyma.17G016900, Glyma.19G124300, LOC100305612, LOC100306109, LOC100306465, LOC100306666, LOC100499984, LOC100499999, LOC100500061, LOC100500261,
LOC100500299, LOC100526881, LOC100527094, LOC100527126, LOC100527142, LOC100527488, LOC100775217, LOC100775286, LOC100775512, LOC100775523, LOC100775815, LOC100776002, LOC100776124, LOC100776501, LOC100776516, LOC100777100, LOC100777140, LOC100777158, LOC100777284, LOC100777318, LOC100777787, LOC100777829, LOC100778633, LOC100778728, LOC100778869,
LOC100779069, LOC100779105, LOC100779396, LOC100779674, LOC100779678, LOC100779757, LOC100779793, LOC100780127, LOC100780140, LOC100780265, LOC100780416, LOC100780540, LOC100780643, LOC100780686, LOC100780991, LOC100781022, LOC100781245, LOC100781461, LOC100781706, LOC100782225, LOC100782532, LOC100782610, LOC100782764, LOC100782827, LOC100783014,
LOC100783117, LOC100783358, LOC100783688, LOC100783823, LOC100783831, LOC100784143, LOC100784364, LOC100784504, LOC100784575, LOC100784696, LOC100784713, LOC100784822, LOC100784876, LOC100785166, LOC100785289, LOC100785290, LOC100785460, LOC100785491, LOC100785559, LOC100785638, LOC100785921, LOC100785943, LOC100786013, LOC100786054, LOC100786109,
LOC100786183, LOC100786373, LOC100786701, LOC100786708, LOC100786769, LOC100787033, LOC100787206, LOC100787213, LOC100787242, LOC100787273, LOC100787292, LOC100787383, LOC100787418, LOC100787523, LOC100787934, LOC100787963, LOC100788108, LOC100788837, LOC100789014, LOC100789020, LOC100789032, LOC100789166, LOC100789228, LOC100789309, LOC100789461,
LOC100789620, LOC100789769, LOC100789854, LOC100789990, LOC100790153, LOC100790202, LOC100790337, LOC100790422, LOC100790497, LOC100790744, LOC100790800, LOC100790937, LOC100790975, LOC100791026, LOC100791140, LOC100791316, LOC100791383, LOC100791501, LOC100791545, LOC100791833, LOC100792020, LOC100792260, LOC100792267, LOC100792304, LOC100792365,
LOC100792687, LOC100792734, LOC100792799, LOC100792874, LOC100793172, LOC100793230, LOC100793332, LOC100793457, LOC100793886, LOC100793907, LOC100794016, LOC100794083, LOC100794086, LOC100794088, LOC100794143, LOC100794211, LOC100794298, LOC100794554, LOC100794614, LOC100794688, LOC100794749, LOC100794750, LOC100794927, LOC100794979, LOC100795210,
LOC100795347, LOC100795425, LOC100795579, LOC100795608, LOC100795900, LOC100795904, LOC100796057, LOC100796149, LOC100796324, LOC100796610, LOC100796991, LOC100797029, LOC100797283, LOC100797332, LOC100797347, LOC100797420, LOC100797512, LOC100797586, LOC100797651, LOC100797881, LOC100797917, LOC100797923, LOC100798107, LOC100798208, LOC100798415,
LOC100798563, LOC100798816, LOC100799137, LOC100799346, LOC100799478, LOC100799565, LOC100799697, LOC100800105, LOC100800161, LOC100800429, LOC100800433, LOC100800505, LOC100800611, LOC100800642, LOC100800734, LOC100800745, LOC100800859, LOC100800933, LOC100801215, LOC100801375, LOC100801551, LOC100802200, LOC100802379, LOC100802452, LOC100802567,
LOC100803177, LOC100803207, LOC100803211, LOC100803226, LOC100803252, LOC100803278, LOC100803627, LOC100803881, LOC100804758, LOC100804862, LOC100804867, LOC100804962, LOC100805014, LOC100805050, LOC100805154, LOC100805696, LOC100805705, LOC100805815, LOC100805848, LOC100805963, LOC100805974, LOC100806115, LOC100806499, LOC100806554, LOC100806609,
LOC100806950, LOC100806994, LOC100807061, LOC100807227, LOC100807292, LOC100807324, LOC100807331, LOC100807343, LOC100807397, LOC100807641, LOC100807729, LOC100807741, LOC100807783, LOC100807785, LOC100807828, LOC100808028, LOC100808066, LOC100808448, LOC100808567, LOC100808611, LOC100808808, LOC100809014, LOC100809024, LOC100809056, LOC100809368,
LOC100809593, LOC100809606, LOC100809811, LOC100809850, LOC100809883, LOC100810195, LOC100810553, LOC100810573, LOC100810865, LOC100811099, LOC100811308, LOC100811330, LOC100811410, LOC100811423, LOC100811549, LOC100811776, LOC100811799, LOC100811800, LOC100811939, LOC100812055, LOC100812120, LOC100812364, LOC100812518, LOC100812651, LOC100812809,
LOC100812940, LOC100812969, LOC100812998, LOC100813129, LOC100813190, LOC100813224, LOC100813311, LOC100813341, LOC100813670, LOC100813674, LOC100813966, LOC100814293, LOC100814384, LOC100814602, LOC100814783, LOC100814827, LOC100815043, LOC100815196, LOC100815505, LOC100815566, LOC100815599, LOC100815923, LOC100815936, LOC100815982, LOC100816136,
LOC100816142, LOC100816238, LOC100816519, LOC100816668, LOC100816864, LOC100816939, LOC100817079, LOC100817526, LOC100817542, LOC100817628, LOC100817751, LOC100817758, LOC100817871, LOC100818135, LOC100818286, LOC100818439, LOC100818517, LOC100818686, LOC100818715, LOC100819010, LOC100819098, LOC100819267, LOC100819514, LOC100819516, LOC100819587,
LOC100819656, LOC100819729, LOC100819907, LOC100820042, LOC100820268, LOC100820322, LOC100820356, LOC100820578, LOC102660020, LOC102660592, LOC102662420, LOC102662435, LOC102663718, LOC102665105, LOC102665377, LOC102665617, LOC102665712, LOC102665763, LOC102666002, LOC102667137, LOC102667227, LOC102667611, LOC102667755, LOC102670090, LOC106794135,
LOC106796723, LOC112997685, LOC121172634, LOC121172638, LOC121175179, LOC547939, RFP1

Protein homeostasis > ubiquitin-proteasome system > ubiquitin-fold protein conjugation > ubiquitin conjugation (ubiquitylation) > ubiquitin-ligase E3 activities > RBR-type E3 ligase activities (20):
RTRP2, LOC100790037, ARI2, RTRP5, RTRP4, LOC100815626, Glyma.16G012800, LOC100500662, ARI7, LOC100806464, ARI3, LOC102668873, HELRP, RTRP3, LOC100816161, LOC100783343, ARI1, LOC100801350, LOC100810427, LOC100803898
